MapMan bin: Vesicle trafficking > post-Golgi trafficking > vesicle tethering > HOPS/CORVET tethering complexes > component VPS16/VCL1
Species: Durio zibethinus
Database: MapMan bin assignment (PLAZA 5.0)
Identifier: 22.3.4.9.2
Parent bin: Vesicle trafficking > post-Golgi trafficking > vesicle tethering > HOPS/CORVET tethering complexes

Genes assigned to this bin (2):
- Duzib211G0623
- Duzib138G1342
